# Polycyclic aromatic hydrocarbon degradation - Pseudomonas koreensis
KEGG pathway pkr00624
Organism: Pseudomonas koreensis (Prokaryotes > Bacteria > other Gammaproteobacteria > Pseudomonas)
Derived from the reference map by orthology, which does not show that the pathway is active here.
Class: Metabolism > Xenobiotics biodegradation and metabolism

Reactions:
- 3,4-Dihydroxybenzoate => 3-Carboxy-cis,cis-muconate. 3,4-Dihydroxybenzoate + Oxygen <=> 3-Carboxy-cis,cis-muconate (R01631, EC 1.13.11.3). Catalysed by protocatechuate 3,4-dioxygenase, alpha subunit: AYO71_09110; protocatechuate 3,4-dioxygenase, beta subunit: AYO71_09105.
- Salicylate => Catechol. Salicylate + Oxygen + NADH + H+ <=> Catechol + CO2 + NAD+ + H2O (R00818, EC 1.14.13.1). Catalysed by salicylate hydroxylase: AYO71_16495.
- 1-Hydroxy-2-naphthoate <=> Naphthalene-1,2-diol. 1-Hydroxy-2-naphthoate + NADH + H+ + Oxygen <=> Naphthalene-1,2-diol + CO2 + NAD+ + H2O (R05632, EC 1.14.13.1). Catalysed by salicylate hydroxylase: AYO71_16495.
